Pathway: Methane metabolism - Shewanella zhangzhouensis
KEGG pathway szh00680
Organism: Shewanella zhangzhouensis (Prokaryotes > Bacteria > other Gammaproteobacteria > Shewanella)
Genes are placed on KEGG's reference pathway by orthology. The organism may not use every step.
Class: Metabolism > Energy metabolism

[Serine biosynthesis, glycerate-3P => serine (module M00020, complete in this genome)]
Step 1: 3-Phospho-D-glycerate => 3-Phosphonooxypyruvate. 3-Phospho-D-glycerate + NAD+ <=> 3-Phosphonooxypyruvate + NADH + H+ (R01513, EC 1.1.1.95). Catalysed by D-3-phosphoglycerate dehydrogenase / 2-oxoglutarate reductase: serA (K0H63_16170).
Step 2: 3-Phosphonooxypyruvate => O-Phospho-L-serine. O-Phospho-L-serine + 2-Oxoglutarate <=> 3-Phosphonooxypyruvate + L-Glutamate (R04173, EC 2.6.1.52). Catalysed by phosphoserine aminotransferase: serC (K0H63_09305).
Step 3: O-Phospho-L-serine => L-Serine. O-Phospho-L-serine + H2O <=> L-Serine + Orthophosphate (R00582, EC 3.1.3.3). Catalysed by phosphoserine phosphatase: serB (K0H63_05310).

[Formaldehyde assimilation, serine pathway (module M00346, partly present)]
Step 1: Glycine => L-Serine. 5,10-Methylenetetrahydrofolate + Glycine + H2O <=> Tetrahydrofolate + L-Serine (R00945, EC 2.1.2.1). Catalysed by glycine hydroxymethyltransferase: K0H63_05490.
Step 2: L-Serine => Hydroxypyruvate. L-Serine + Glyoxylate <=> Hydroxypyruvate + Glycine (R00588, EC 2.6.1.45). Catalysed by alanine-glyoxylate transaminase / serine-glyoxylate transaminase / serine-pyruvate transaminase: K0H63_17935.
Step 3: Hydroxypyruvate => D-Glycerate. D-Glycerate + NAD+ <=> Hydroxypyruvate + NADH + H+ (R01388, EC 1.1.1.29). Catalysed by glycerate dehydrogenase: K0H63_15495.
Step 4: D-Glycerate => 2-Phospho-D-glycerate. Reaction R08572. No gene is listed for this step.
Step 5: 2-Phospho-D-glycerate <=> Phosphoenolpyruvate. 2-Phospho-D-glycerate <=> Phosphoenolpyruvate + H2O (R00658, EC 4.2.1.11). Catalysed by enolase 1/2/3: eno (K0H63_05600).
Step 6: Phosphoenolpyruvate => Oxaloacetate. Orthophosphate + Oxaloacetate <=> H2O + Phosphoenolpyruvate + CO2 (R00345, EC 4.1.1.31). Catalysed by phosphoenolpyruvate carboxylase: ppc (K0H63_01345).
Step 7: Oxaloacetate => (S)-Malate. (S)-Malate + NAD+ <=> Oxaloacetate + NADH + H+ (R00342, EC 1.1.1.37). Catalysed by malate dehydrogenase: mdh (K0H63_03740).
Step 8: (S)-Malate => L-Malyl-CoA. Reaction R01256. No gene is listed for this step.
Step 9: L-Malyl-CoA => Glyoxylate. Reaction R00473. No gene is listed for this step.
Step 10: Glyoxylate => Glycine. Reaction R00588 (K0H63_17935), as in step 2 of module M00346.

[Formaldehyde assimilation, xylulose monophosphate pathway (module M00344, partly present)]
Step 1: Formaldehyde => Glycerone. Reaction R01440. No gene is listed for this step.
Step 2: Glycerone => Glycerone phosphate. Reaction R01011. No gene is listed for this step.
Step 3: Glycerone phosphate <=> D-Fructose 1,6-bisphosphate. D-Fructose 1,6-bisphosphate <=> Glycerone phosphate + D-Glyceraldehyde 3-phosphate (R01068, EC 4.1.2.13). Catalysed by fructose-bisphosphate aldolase, class II: fba (K0H63_15225).
Step 4: D-Fructose 1,6-bisphosphate => D-Fructose 6-phosphate. D-Fructose 1,6-bisphosphate + H2O <=> D-Fructose 6-phosphate + Orthophosphate (R00762, EC 3.1.3.11). Catalysed by fructose-1,6-bisphosphatase I: K0H63_03380.

[Further reactions]
- Acetate <=> Acetyl phosphate. ATP + Acetate <=> ADP + Acetyl phosphate (R00315, EC 2.7.2.1). Catalysed by acetate kinase: ackA (K0H63_07990).
- Acetyl phosphate <=> Acetyl-CoA. Acetyl-CoA + Orthophosphate <=> CoA + Acetyl phosphate (R00230, EC 2.3.1.8). Catalysed by phosphate acetyltransferase: pta (K0H63_07985).
- Acetate <=> Acetyl-CoA. ATP + Acetate + CoA <=> AMP + Diphosphate + Acetyl-CoA (R00235, EC 6.2.1.1). Catalysed by acetyl-CoA synthetase: acs (K0H63_11625).
- (2R)-3-Sulfolactate => 3-Sulfopyruvate. (2R)-3-Sulfolactate + NAD+ <=> 3-Sulfopyruvate + NADH + H+ (R07136, EC 1.1.1.37). Catalysed by malate dehydrogenase: mdh.
- L-Serine => 5,10-Methylenetetrahydromethanopterin. L-Serine + 5,6,7,8-Tetrahydromethanopterin <=> 5,10-Methylenetetrahydromethanopterin + Glycine + H2O (R09099, EC 2.1.2.1). Catalysed by glycine hydroxymethyltransferase: K0H63_05490.
- 2-Phospho-D-glycerate <=> 3-Phospho-D-glycerate (R01518, EC 5.4.2.12). Catalysed by 2,3-bisphosphoglycerate-independent phosphoglycerate mutase: gpmM (K0H63_00260).
- Formate => CO2. Formate + NAD+ <=> H+ + CO2 + NADH (R00519, EC 1.17.1.9). Catalysed by formate dehydrogenase major subunit: K0H63_19695, K0H63_19715; formate dehydrogenase iron-sulfur subunit: fdh3B (K0H63_19690), fdh3B (K0H63_19710); formate dehydrogenase subunit gamma: K0H63_19685, K0H63_19705.
- Pyruvate => Phosphoenolpyruvate. ATP + Pyruvate + H2O <=> AMP + Phosphoenolpyruvate + Orthophosphate (R00199, EC 2.7.9.2). Catalysed by pyruvate, water dikinase: ppsA (K0H63_11590).
- Coenzyme F420 => Coenzyme F420-3. ATP + Coenzyme F420 + L-Glutamate <=> ADP + Coenzyme F420-3 + Orthophosphate (R09401, EC 6.3.2.32). Catalysed by gamma-F420-2:alpha-L-glutamate ligase: K0H63_11225.
- S-(Hydroxymethyl)glutathione => S-Formylglutathione. S-(Hydroxymethyl)glutathione + NAD+ <=> S-Formylglutathione + NADH + H+ (R06983, EC 1.1.1.284). Catalysed by S-(hydroxymethyl)glutathione dehydrogenase / alcohol dehydrogenase: K0H63_19960.
- S-Formylglutathione => Formate. S-Formylglutathione + H2O <=> Formate + Glutathione (R00527, EC 3.1.2.12). Catalysed by S-formylglutathione hydrolase: fghA (K0H63_19955).
- Trimethylamine N-oxide => Trimethylamine. Trimethylamine + 2 Ferricytochrome c + H2O <=> Trimethylamine N-oxide + 2 Ferrocytochrome c + 2 H+ (R02560, EC 1.7.2.3). Catalysed by trimethylamine-N-oxide reductase (cytochrome c): torA (K0H63_05355).

[Other genes on the map]
- torC (K0H63_05360): pentaheme c-type cytochrome TorC [K03532]
- torD (K0H63_05350): molecular chaperone TorD [K03533]

[Modules complete in this genome]
- Serine biosynthesis, glycerate-3P => serine (M00020)
